Organism: Nocardioides flavescens. Proteins placed by automatic annotation (unreviewed entries).

Sub-pathway: AMP from ADP
Step 1 of 1: adenylate kinase (EC 2.7.4.3). Genes: adk (GRQ65_13155, A0A6L7EXB6)
  AMP + ATP = 2 ADP [RHEA:12973]

Sub-pathway: AMP from adenine
Step 1 of 1: adenine phosphoribosyltransferase (EC 2.4.2.7). Genes: apt (GRQ65_14110, A0A6L7F1G6)
  AMP + diphosphate = 5-phospho-alpha-D-ribose 1-diphosphate + adenine [RHEA:16609]

Pathway: AMP biosynthesis via salvage pathway (purine metabolism) in Nocardioides flavescens.
